Organism: Phyllostachys edulis
Source: MapMan bin assignment (PLAZA 5.0)

Genes assigned to this bin (4):
PH02Gene35940 PH02Gene45638 PH02Gene33800 PH02Gene28721

MapMan bin: RNA biosynthesis > RNA polymerase II-dependent transcription > RNA polymerase-II phosphorylation/dephosphorylation > CTDK-I protein kinase complex > T-class cyclin regulatory component
Identifier: 15.3.2.1.2
Parent bin: RNA biosynthesis > RNA polymerase II-dependent transcription > RNA polymerase-II phosphorylation/dephosphorylation > CTDK-I protein kinase complex
